Pyruvate metabolism in Pseudomonas fulva 12 X
Subsystem of EMBL GEMs Pseudomonas fulva 12 X, a genome-scale metabolic model of Pseudomonas fulva 12 X. It holds 11 reactions and 14 genes.
The model file names no subsystems; reactions are grouped by the subsystem or pathway that their identifiers have in BiGG, VMH, KEGG or MetaCyc, so a group may be only a fragment of its pathway.

- Acetate + ATP <-> Acetyl phosphate + ADP in the cytosol. Acetate kinase (EC 2.7.2.15), encoded by WP_013792462.1.
- Acetyl-CoA + Phosphate <-> Acetyl phosphate + Coenzyme A in the cytosol. Phosphotransacetylase (EC 2.3.1.8), encoded by WP_013792463.1.
- Acetate + ATP + Coenzyme A -> Acetyl-CoA + AMP + Diphosphate in the cytosol. Acetyl-CoA synthetase (EC 6.2.1.1), encoded by WP_013790062.1 or WP_013791544.1 or WP_013791735.1.
- Acetol + H+ + Nicotinamide adenine dinucleotide phosphate - reduced -> (S)-Propane-1,2-diol + Nicotinamide adenine dinucleotide phosphate in the cytosol. Aldose reductase (acetol), no gene assigned.
- Flavin adenine dinucleotide oxidized + L-Malate -> Flavin adenine dinucleotide reduced + Oxaloacetate in the cytosol. (S)-Malate:(acceptor) oxidoreductase (EC 1.1.5.4), encoded by WP_013791201.1.
- H+ + Oxaloacetate -> CO2 + Pyruvate in the cytosol. Oxaloacetate decarboxylase (EC 4.1.1.3), encoded by WP_013793486.1.
- D-Lactate + Nicotinamide adenine dinucleotide <-> H+ + Nicotinamide adenine dinucleotide - reduced + Pyruvate in the cytosol. D-lactate dehydrogenase (EC 1.1.1.28), encoded by WP_013792697.1.
- Coenzyme A + H+ + Pyruvate + Flavodoxin (oxidized) - obsolete -> Acetyl-CoA + CO2 + Flavodoxin (reduced) - obsolete in the cytosol. Pyruvate flavodoxin oxidoreductase (EC 1.2.7.-, 1.2.7.1), encoded by (WP_013789837.1 and WP_013791309.1) or (WP_013791309.1 and WP_013792335.1).
- Reduced glutathione + D-Lactaldehyde + Nicotinamide adenine dinucleotide <-> H+ + (R)-S-Lactoylglutathione + Nicotinamide adenine dinucleotide - reduced in the cytosol. D-Lactaldehyde NAD+ oxidoreductase (glutathione-formylating), encoded by WP_013792493.1.
- Acetaldehyde + H+ + Nicotinamide adenine dinucleotide - reduced -> Ethanol + Nicotinamide adenine dinucleotide in the cytosol. Alcohol dehydrogenase  reverse rxn  acetaldehyde   ethanol (EC 1.1.1.71), encoded by WP_013793456.1.
- Ethanol + Nicotinamide adenine dinucleotide <-> Acetaldehyde + H+ + Nicotinamide adenine dinucleotide - reduced in the cytosol. Alcohol dehydrogenase (ethanol) (EC 1.1.1.71), encoded by WP_013792493.1 or WP_013793456.1 or WP_041706590.1.

Genes: WP_013792462.1, WP_013790062.1, WP_013791544.1, WP_013791735.1, WP_013793456.1, WP_013792493.1, WP_041706590.1, WP_013791201.1, WP_013792697.1, WP_013793486.1, WP_013789837.1, WP_013791309.1, WP_013792335.1, WP_013792463.1